Geraniol degradation in Streptomyces flavogriseus (strain ATCC 33331 / DSM 40990 / IAF-45CD)
Subsystem of Path2Models BMID000000141976, a genome-scale metabolic model of Streptomyces flavogriseus (strain ATCC 33331 / DSM 40990 / IAF-45CD). It holds 4 reactions and 4 genes.
The model assigns no subsystems; reactions are grouped by the KEGG pathway of their KEGG reaction, so a group may be only a fragment of its pathway. Arrows are two-way because the pipeline did not curate directions.

reaction | equation | compartment | EC | gene rule | PMID
3-hydroxy-5-methylhex-4-enoyl-CoA:NAD+ oxidoreductase | H(+) + NADH(2-) + 5-methyl-3-oxo-4-hexenoyl-CoA <-> 3-hydroxy-5-methylhex-4-enoyl-CoA + NAD(+) | intracellular | 1.1.1.35 | Sfla_0678 | -
3-hydroxy-5-methylhex-4-enoyl-CoA hydro-lyase | H2O + (2E)-5-methylhexa-2,4-dienoyl-CoA <-> 3-hydroxy-5-methylhex-4-enoyl-CoA | intracellular | 4.2.1.-, 4.2.1.17 | Sfla_0227 or Sfla_0678 or Sfla_2681 | -
3-hydroxy-3-(4-methylpent-3-en-1-yl)glutaryl-CoA acetate-lyase (7-methyl-3-oxooct-6-enoyl-CoA-forming) | 4 H(+) + acetate + 7-methyl-3-oxooct-6-enoyl-CoA OK <-> 4 H(+) + 3-hydroxy-3-(4-methylpent-3-en-1-yl)glutaryl-CoA(5-) | intracellular | 4.1.3.26, 4.1.3.4 | Sfla_4111 | -
R08099 | geranial <-> neral | intracellular | - | - | -